Organism: Cucumis sativus L.
Source: MapMan bin assignment (PLAZA 5.0)

Catalytic component DPMS1 (1):
CsaV3_4G037210

Membrane-anchor component DPMS2 (1):
CsaV3_3G001440

MapMan bin: Protein modification > glycosylation > N-linked glycosylation > DPMS dolichol-phosphate-mannose synthase complex
Identifier: 18.1.1.2
Parent bin: Protein modification > glycosylation > N-linked glycosylation
Child terms with annotated genes: Protein modification > glycosylation > N-linked glycosylation > DPMS dolichol-phosphate-mannose synthase complex > catalytic component DPMS1 (1); Protein modification > glycosylation > N-linked glycosylation > DPMS dolichol-phosphate-mannose synthase complex > membrane-anchor component DPMS2 (1)
